Bacterial chemotaxis - Deinococcus sonorensis
KEGG pathway dsc02030
Organism: Deinococcus sonorensis (Prokaryotes > Bacteria > Deinococcota > Deinococcus)
Genes are placed on KEGG's reference pathway by orthology. The organism may not use every step.
Only part of this genome's gene assignments is listed here.
Class: Cellular Processes > Cell motility

## Interactions and regulation (reference wiring, genes placed by orthology)
Key: -> activation, -| inhibition, => induced expression, =| repressed expression, --- binding, -+- dissociation, ..> indirect effect, -/- lost interaction, ... state change.
D-Ribose -> ABOD76_00255 [rbsB]

## Genes
ABOD76_00255: ABC transporter substrate-binding protein [K10439]
